A KEGG organism pathway
Organism: Microvirgula aerodenitrificans (Prokaryotes > Bacteria > Betaproteobacteria > Microvirgula)
Derived from the reference map by orthology, which does not show that the pathway is active here.

Reaction sequence 1:
Step 1: L-Arginine => N2-Succinyl-L-arginine. Succinyl-CoA + L-Arginine <=> CoA + N2-Succinyl-L-arginine (R00832, EC 2.3.1.109). Catalysed by arginine N-succinyltransferase: astA (DAI18_01120), DAI18_01125.
Step 2: N2-Succinyl-L-arginine => N2-Succinyl-L-ornithine. N2-Succinyl-L-arginine + 2 H2O <=> N2-Succinyl-L-ornithine + CO2 + 2 Ammonia (R04189, EC 3.5.3.23). Catalysed by succinylarginine dihydrolase: astB (DAI18_01110).
Step 3: N2-Succinyl-L-ornithine => N-Succinyl-L-glutamate 5-semialdehyde. N2-Succinyl-L-ornithine + 2-Oxoglutarate <=> N-Succinyl-L-glutamate 5-semialdehyde + L-Glutamate (R04217, EC 2.6.1.81). Catalysed by succinylornithine aminotransferase: DAI18_01130.
Step 4: N-Succinyl-L-glutamate 5-semialdehyde => N-Succinyl-L-glutamate. N-Succinyl-L-glutamate 5-semialdehyde + NAD+ + H2O <=> N-Succinyl-L-glutamate + NADH + H+ (R05049, EC 1.2.1.71). Catalysed by succinylglutamic semialdehyde dehydrogenase: astD (DAI18_01115).
Step 5: N-Succinyl-L-glutamate => L-Glutamate. N-Succinyl-L-glutamate + H2O <=> L-Glutamate + Succinate (R00411, EC 3.5.1.96). Catalysed by succinylglutamate desuccinylase: astE (DAI18_10760).

Reaction sequence 2:
Step 1: L-Glutamate => L-Glutamyl 5-phosphate. ATP + L-Glutamate <=> ADP + L-Glutamyl 5-phosphate (R00239, EC 2.7.2.11). Catalysed by glutamate 5-kinase: DAI18_05660.
Step 2: L-Glutamyl 5-phosphate => L-Glutamate 5-semialdehyde. L-Glutamate 5-semialdehyde + Orthophosphate + NADP+ <=> L-Glutamyl 5-phosphate + NADPH + H+ (R03313, EC 1.2.1.41). Catalysed by glutamate-5-semialdehyde dehydrogenase: DAI18_07450.
Step 3: L-Glutamate 5-semialdehyde <=> (S)-1-Pyrroline-5-carboxylate. L-Glutamate 5-semialdehyde <=> (S)-1-Pyrroline-5-carboxylate + H2O (R03314). Non-enzymatic.
Step 4: (S)-1-Pyrroline-5-carboxylate <=> L-Proline. L-Proline + NADP+ <=> (S)-1-Pyrroline-5-carboxylate + NADPH + H+ (R01251, EC 1.5.1.2). Catalysed by pyrroline-5-carboxylate reductase: DAI18_06405.

Reaction sequence 3:
Step 1: L-Proline => (S)-1-Pyrroline-5-carboxylate. L-Proline + Quinone <=> (S)-1-Pyrroline-5-carboxylate + Hydroquinone (R01253, EC 1.5.5.2). Catalysed by RHH-type transcriptional regulator, proline utilization regulon repressor / proline dehydrogenase / delta 1-pyrroline-5-carboxylate dehydrogenase: putA (DAI18_13990).
Step 2: (S)-1-Pyrroline-5-carboxylate <=> L-Glutamate 5-semialdehyde. L-Glutamate 5-semialdehyde <=> (S)-1-Pyrroline-5-carboxylate + H2O (R03314). Non-enzymatic.
Step 3: L-Glutamate 5-semialdehyde => L-Glutamate. L-Glutamate 5-semialdehyde + NADP+ + H2O <=> L-Glutamate + NADPH + H+ (R13148, EC 1.2.1.88). Catalysed by RHH-type transcriptional regulator, proline utilization regulon repressor / proline dehydrogenase / delta 1-pyrroline-5-carboxylate dehydrogenase: putA.

Reaction sequence 4 (genes listed for only part of it):
Step 1: L-Arginine => Agmatine. L-Arginine <=> Agmatine + CO2 (R00566, EC 4.1.1.19). Catalysed by arginine decarboxylase: DAI18_13705, DAI18_18785.
Step 2: Agmatine => Putrescine. Agmatine + H2O <=> Putrescine + Urea (R01157, EC 3.5.3.11). Catalysed by agmatinase: speB (DAI18_07285).
Step 3: New starting compound: S-Adenosyl-L-methionine => S-Adenosylmethioninamine. Reaction R00178. No gene is listed for this step.
Step 4: S-Adenosylmethioninamine + Putrescine => Spermidine. S-Adenosylmethioninamine + Putrescine <=> 5'-Methylthioadenosine + Spermidine (R01920, EC 2.5.1.16). Catalysed by spermidine synthase: DAI18_03635.

Reaction sequence 5 (genes listed for only part of it):
Step 1: Putrescine => gamma-L-Glutamylputrescine. Reaction R07414. No gene is listed for this step.
Step 2: gamma-L-Glutamylputrescine => gamma-Glutamyl-gamma-aminobutyraldehyde. gamma-L-Glutamylputrescine + H2O + Oxygen <=> gamma-Glutamyl-gamma-aminobutyraldehyde + Ammonia + Hydrogen peroxide (R07415, EC 1.4.3.-). Catalysed by gamma-glutamylputrescine oxidase: DAI18_15570.
Step 3: gamma-Glutamyl-gamma-aminobutyraldehyde => 4-(L-gamma-Glutamylamino)butanoate. gamma-Glutamyl-gamma-aminobutyraldehyde + NAD+ + H2O <=> 4-(L-gamma-Glutamylamino)butanoate + NADH + H+ (R07417, EC 1.2.1.99). Catalysed by 4-(gamma-glutamylamino)butanal dehydrogenase: DAI18_01945. Alternatively: gamma-Glutamyl-gamma-aminobutyraldehyde + NADP+ + H2O <=> 4-(L-gamma-Glutamylamino)butanoate + NADPH + H+ (R07418, EC 1.2.1.99). Catalysed by 4-(gamma-glutamylamino)butanal dehydrogenase: DAI18_01945.
Step 4: 4-(L-gamma-Glutamylamino)butanoate => 4-Aminobutanoate. Reaction R07419. No gene is listed for this step.

Further reactions:
- L-Arginine <=> Guanidinoacetate. L-Arginine + Glycine <=> L-Ornithine + Guanidinoacetate (R00565, EC 2.1.4.1). Catalysed by glycine amidinotransferase: DAI18_14545.
- (S)-1-Pyrroline-5-carboxylate <=> L-Proline. L-Proline + NAD+ <=> (S)-1-Pyrroline-5-carboxylate + NADH + H+ (R01248, EC 1.5.1.2). Catalysed by pyrroline-5-carboxylate reductase: DAI18_06405.
- 4-Aminobutanoate => 4-Guanidinobutanoate. L-Arginine + 4-Aminobutanoate <=> L-Ornithine + 4-Guanidinobutanoate (R01989, EC 2.1.4.1). Catalysed by glycine amidinotransferase: DAI18_14545.
- N-Carbamoylputrescine => Putrescine. N-Carbamoylputrescine + H2O <=> Putrescine + CO2 + Ammonia (R01152, EC 3.5.1.53). Catalysed by N-carbamoylputrescine amidase: aguB (DAI18_15545).
- Putrescine => 4-Aminobutyraldehyde. Putrescine + Pyruvate <=> 4-Aminobutyraldehyde + L-Alanine (R08714, EC 2.6.1.113). Catalysed by putrescine---pyruvate transaminase: DAI18_01920.
- L-Glutamate 5-semialdehyde => L-Glutamate. L-Glutamate 5-semialdehyde + NAD+ + H2O <=> L-Glutamate + NADH + H+ (R00245, EC 1.2.1.88). Catalysed by RHH-type transcriptional regulator, proline utilization regulon repressor / proline dehydrogenase / delta 1-pyrroline-5-carboxylate dehydrogenase: putA.
- (S)-1-Pyrroline-5-carboxylate => L-Glutamate. (S)-1-Pyrroline-5-carboxylate + NAD+ + 2 H2O <=> L-Glutamate + NADH + H+ (R00707, EC 1.2.1.88). Catalysed by RHH-type transcriptional regulator, proline utilization regulon repressor / proline dehydrogenase / delta 1-pyrroline-5-carboxylate dehydrogenase: putA.
- L-1-Pyrroline-3-hydroxy-5-carboxylate => Hydroxyproline. Hydroxyproline + NAD+ <=> L-1-Pyrroline-3-hydroxy-5-carboxylate + NADH + H+ (R03291, EC 1.5.1.2). Catalysed by pyrroline-5-carboxylate reductase: DAI18_06405.
- L-1-Pyrroline-3-hydroxy-5-carboxylate => Hydroxyproline. Hydroxyproline + NADP+ <=> L-1-Pyrroline-3-hydroxy-5-carboxylate + NADPH + H+ (R03293, EC 1.5.1.2). Catalysed by pyrroline-5-carboxylate reductase: DAI18_06405.
- L-4-Hydroxyglutamate semialdehyde => L-erythro-4-Hydroxyglutamate. L-erythro-4-Hydroxyglutamate + NADH + H+ <=> L-4-Hydroxyglutamate semialdehyde + NAD+ + H2O (R05051, EC 1.2.1.88). Catalysed by RHH-type transcriptional regulator, proline utilization regulon repressor / proline dehydrogenase / delta 1-pyrroline-5-carboxylate dehydrogenase: putA.
- L-erythro-4-Hydroxyglutamate => (4R)-4-Hydroxy-2-oxoglutarate. L-erythro-4-Hydroxyglutamate + 2-Oxoglutarate <=> (4R)-4-Hydroxy-2-oxoglutarate + L-Glutamate (R05052, EC 2.6.1.1). Catalysed by aspartate aminotransferase: DAI18_11820, DAI18_13975.
- L-1-Pyrroline-3-hydroxy-5-carboxylate => L-erythro-4-Hydroxyglutamate. L-1-Pyrroline-3-hydroxy-5-carboxylate + NAD+ + 2 H2O <=> L-erythro-4-Hydroxyglutamate + NADH + H+ (R04444, EC 1.2.1.88). Catalysed by RHH-type transcriptional regulator, proline utilization regulon repressor / proline dehydrogenase / delta 1-pyrroline-5-carboxylate dehydrogenase: putA.
- L-1-Pyrroline-3-hydroxy-5-carboxylate => L-erythro-4-Hydroxyglutamate. L-1-Pyrroline-3-hydroxy-5-carboxylate + NADP+ + 2 H2O <=> L-erythro-4-Hydroxyglutamate + NADPH + H+ (R04445, EC 1.2.1.88). Catalysed by RHH-type transcriptional regulator, proline utilization regulon repressor / proline dehydrogenase / delta 1-pyrroline-5-carboxylate dehydrogenase: putA.
- L-Proline <=> D-Proline (R01255, EC 5.1.1.4). Catalysed by proline racemase: DAI18_10295.
- 1-Pyrroline-2-carboxylate => L-Proline. L-Proline + NAD+ <=> 1-Pyrroline-2-carboxylate + NADH + H+ (R01246, EC 1.5.1.1). Catalysed by 1-piperideine-2-carboxylate/1-pyrroline-2-carboxylate reductase [NAD(P)H]: DAI18_10290.
- 1-Pyrroline-2-carboxylate => L-Proline. L-Proline + NADP+ <=> 1-Pyrroline-2-carboxylate + NADPH + H+ (R01249, EC 1.5.1.1). Catalysed by 1-piperideine-2-carboxylate/1-pyrroline-2-carboxylate reductase [NAD(P)H]: DAI18_10290.
- L-Ornithine <=> L-Proline. L-Ornithine <=> L-Proline + Ammonia (R00671, EC 4.3.1.12). Catalysed by ornithine cyclodeaminase: DAI18_14905.

This pathway is Arginine and proline metabolism - Microvirgula aerodenitrificans.
KEGG pathway maer00330
Class: Metabolism > Amino acid metabolism

Modules complete in this genome:
- Proline biosynthesis, glutamate => proline (M00015)
- Arginine succinyltransferase pathway, arginine => glutamate (M00879)
- Proline degradation, proline => glutamate (M00970)
